# Exopolysaccharide biosynthesis - Methylocystis parvus
KEGG pathway mpar00543
Organism: Methylocystis parvus (Prokaryotes > Bacteria > Alphaproteobacteria > Methylocystis)
The steps and any description are KEGG's general ones. This genome's genes are matched to them by orthology.
Only part of this genome's gene assignments is listed here.
Class: Metabolism > Glycan biosynthesis and metabolism

Genes:
- F7D14_08090: hypothetical protein [K00640; EC 2.3.1.30]
- cysE (F7D14_08625): serine O-acetyltransferase [K00640; EC 2.3.1.30]
- F7D14_10000: serine acetyltransferase [K00640; EC 2.3.1.30]
- cysE (F7D14_11350): serine O-acetyltransferase [K00640; EC 2.3.1.30]
- cysE (F7D14_11685): serine O-acetyltransferase [K00640; EC 2.3.1.30]
- F7D14_18185: serine acetyltransferase [K00640; EC 2.3.1.30]
- cysE (F7D14_19190): serine O-acetyltransferase [K00640; EC 2.3.1.30]
- F7D14_17230: glycosyltransferase family 4 protein [K13657; EC 2.4.1.252]
